Organism: Bordetella genomosp. 2. Proteins placed by automatic annotation (unreviewed entries).

Sub-pathway: 7,8-dihydroneopterin triphosphate from GTP
Step 1 of 1: GTP cyclohydrolase I (EC 3.5.4.16). Genes: folE2 (CAL24_14000, A0A261VQD4)
  GTP + H2O = 7,8-dihydroneopterin 3'-triphosphate + formate + H(+) [RHEA:17473]

Pathway: 7,8-dihydroneopterin triphosphate biosynthesis (cofactor biosynthesis) in Bordetella genomosp. 2.
